L-lysine biosynthesis via DAP pathway in Clostridium tyrobutyricum DIVETGP

Class: Amino-acid biosynthesis. Proteins placed by automatic annotation (unreviewed entries).

Sub-pathway: (S)-tetrahydrodipicolinate from L-aspartate
Step 1 of 4: aspartate kinase (EC 2.7.2.4). Genes: CTDIVETGP_0256 (W6N2A9), CTDIVETGP_2094 (W6N954)
  L-aspartate + ATP = 4-phospho-L-aspartate + ADP [RHEA:23776]
Step 2 of 4: aspartate-semialdehyde dehydrogenase (EC 1.2.1.11). Genes: asd (CTDIVETGP_2941, W6N8G3)
  L-aspartate 4-semialdehyde + phosphate + NADP(+) = 4-phospho-L-aspartate + NADPH + H(+) [RHEA:24284]
Step 3 of 4: 4-hydroxy-tetrahydrodipicolinate synthase (EC 4.3.3.7). Genes: dapA (CTDIVETGP_2942, W6NM32)
  L-aspartate 4-semialdehyde + pyruvate = (2S,4S)-4-hydroxy-2,3,4,5-tetrahydrodipicolinate + H2O + H(+) [RHEA:34171]
Step 4 of 4: 4-hydroxy-tetrahydrodipicolinate reductase (EC 1.17.1.8). Genes: dapB (CTDIVETGP_2943, W6N7X7)
  (S)-2,3,4,5-tetrahydrodipicolinate + NADP(+) + H2O = (2S,4S)-4-hydroxy-2,3,4,5-tetrahydrodipicolinate + NADPH + H(+) [RHEA:35331]
  (S)-2,3,4,5-tetrahydrodipicolinate + NAD(+) + H2O = (2S,4S)-4-hydroxy-2,3,4,5-tetrahydrodipicolinate + NADH + H(+) [RHEA:35323]

Sub-pathway: LL-2,6-diaminopimelate from (S)-tetrahydrodipicolinate (acetylase route)
Step 1 of 3: tetrahydrodipicolinate N-acetyltransferase (EC 2.3.1.89). Genes: dapH (CTDIVETGP_2950, W6N8W8)
  (S)-2,3,4,5-tetrahydrodipicolinate + acetyl-CoA + H2O = L-2-acetamido-6-oxoheptanedioate + CoA [RHEA:13085]

Sub-pathway: LL-2,6-diaminopimelate from (S)-tetrahydrodipicolinate (succinylase route)
Step 3 of 3: succinyl-diaminopimelate desuccinylase (EC 3.5.1.18). Genes: CTDIVETGP_0667 (W6NEU9)
  N-succinyl-(2S,6S)-2,6-diaminopimelate + H2O = (2S,6S)-2,6-diaminopimelate + succinate [RHEA:22608]

Sub-pathway: DL-2,6-diaminopimelate from LL-2,6-diaminopimelate
Step 1 of 1: diaminopimelate epimerase (EC 5.1.1.7). Genes: dapF (CTDIVETGP_0048, W6N172)
  (2S,6S)-2,6-diaminopimelate = meso-2,6-diaminopimelate [RHEA:15393]

Sub-pathway: L-lysine from DL-2,6-diaminopimelate
Step 1 of 1: diaminopimelate decarboxylase (EC 4.1.1.20). Genes: lysA (CTDIVETGP_2095, W6N702)
  meso-2,6-diaminopimelate + H(+) = L-lysine + CO2 [RHEA:15101]
